# TGF-beta signaling pathway - Globicephala melas (long-finned pilot whale)
KEGG pathway gmf04350
Organism: Globicephala melas (long-finned pilot whale) (Eukaryotes > Animals > Mammals > Artiodactyla)
Genes are placed on KEGG's reference pathway by orthology. The organism may not use every step.
Class: Environmental Information Processing > Signal transduction

[Interactions and regulation (reference wiring, genes placed by orthology)]
* BMP2/BMP4/BMP6 activates BMPR1A/BMPR1B/ACVR1.
* BMPR1A/BMPR1B/ACVR1 activates SMAD1/SMAD5/SMAD9 by phosphorylation.
* BMPR1A/BMPR1B/ACVR1 binds BMPR2/ACVR2A and the complex of HJV + NEO1.
* INHBB activates BMPR1A/BMPR1B/ACVR1.
* The complex of SMAD4 + SMAD1/SMAD5/SMAD9 induces expression of HAMP.
* Fe3+ activates TFRC.
* TFRC activates the complex of TFR2 + HFE.
* The complex of TFR2 + HFE binds HJV.
* NEO1 binds HJV.
* RGMA/RGMB binds BMPR1A/BMPR1B/ACVR1.
* SMAD1/SMAD5/SMAD9 activates SMAD4.
* HFE binds TFR2.
* GREM1 inhibits BMP2 group (BMP2, BMP4, BMP5, BMP6, BMP7, BMP8B, GDF5, GDF6, GDF7, AMH, 115859428 [BMP8]).
* BMP2 group activates BMPR2/AMHR2.
* NBL1 inhibits BMP2 group.
* CHRD inhibits BMP2 group.
* BMP2/BMP4 activates BMPR1A/BMPR1B/ACVR1.
* NOG inhibits BMP2 group.
* BAMBI inhibits BMPR1A/BMPR1B/ACVR1.
* The complex of SMAD4 + SMAD1/SMAD5/SMAD9 induces expression of ID1 group (ID1, ID2, ID3, ID4).
* MAPK1/MAPK3 inhibits SMAD1/SMAD5/SMAD9 and SMAD2/SMAD3.
* SMAD2/SMAD3 activates SMAD4.
* TMEM53 inhibits SMAD1/SMAD5/SMAD9.
* LEMD3 inhibits SMAD1/SMAD5/SMAD9 and SMAD2/SMAD3.
* THBS1 inhibits LTBP1.
* LTBP1 inhibits TGFB1/TGFB2/TGFB3.
* TGFB1/TGFB2/TGFB3 activates TGFBR2.
* TGFBR2 activates RHOA and PPP2R1B group (PPP2R1B, PPP2R1A, PPP2CB, PPP2CA).
* PPP2R1B group activates RPS6KB2/RPS6KB1 by dephosphorylation.
* RHOA activates ROCK1.
* DCN inhibits TGFB1/TGFB2/TGFB3.
* IFNG indirectly activates SMAD6.
* SMAD6 inhibits SMAD2/SMAD3 and SMAD1/SMAD5/SMAD9.
* SMAD6 binds SMURF2/SMURF1.
* SMURF2/SMURF1 inhibits the complex of TGFBR2 + TGFBR1.
* TNF indirectly activates SMAD6.
* BAMBI inhibits TGFBR1.
* TGFBR1 activates SMAD2/SMAD3 by phosphorylation.
* ZFYVE16/ZFYVE9 dissociates from SMAD2/SMAD3.
* The complex of SMAD4 + SMAD2/SMAD3 activates the complex of TFDP1 + E2F5/E2F4 + RBL1.
* The complex of TFDP1 + E2F5/E2F4 + RBL1 represses expression of MYC.
* MYC inhibits CDKN2B.
* The complex of SKP1 + CUL1 + RBX1 inhibits SMAD2/SMAD3.
* SKI binds the complex of NCOR1 + SKIL + HDAC1/HDAC2 + SIN3A.
* The complex of SKI + NCOR1 + SKIL + HDAC1/HDAC2 + SIN3A inhibits SMAD4.
* FMOD inhibits TGFB1/TGFB2/TGFB3.
* EMP3 binds TGFBR2.
* LRRC32/NRROS activates TGFB1/TGFB2/TGFB3 by binding.
* TGIF2 inhibits SMAD2/SMAD3.
* The complex of SP1 + CREBBP/EP300 induces expression of CDKN2B.
* FST inhibits INHBA group (INHBA, INHBB, INHBC, INHBE).
* INHBA group activates ACVR2A/ACVR2B.
* INHBA group inhibits TGFB1/TGFB2/TGFB3 and NODAL.
* NODAL activates ACVR2A/ACVR2B.
* IGSF1 inhibits ACVR1/ACVR1B.
* ACVR1/ACVR1B activates SMAD2/SMAD3 by phosphorylation.
* BAMBI inhibits ACVR1/ACVR1B.
* ACVR1B/ACVR1C activates SMAD2/SMAD3 by phosphorylation.
* The complex of SMAD4 + SMAD2/SMAD3 induces expression of PITX2.

[Genes]
* SKP1 (115860126): (RefSeq) S-phase kinase-associated protein 1 [K03094]
* TNF (115849411): (RefSeq) tumor necrosis factor [K03156]
* CUL1 (115851813): cullin 1 [K03347]
* PPP2R1B (115842119): serine/threonine-protein phosphatase 2A regulatory subunit A [K03456]
* PPP2R1A (115847698): serine/threonine-protein phosphatase 2A regulatory subunit A [K03456]
* RBX1 (115852756): E3 ubiquitin-protein ligase RBX1 [K03868; EC 2.3.2.32]
* MAPK1 (115841907): mitogen-activated protein kinase 1/3 [K04371; EC 2.7.11.24]
* MAPK3 (115861165): mitogen-activated protein kinase 1/3 [K04371; EC 2.7.11.24]
* MYC (115863233): Myc proto-oncogene protein [K04377]
* PPP2CB (115840112): (RefSeq) serine/threonine-protein phosphatase 2A catalytic subunit beta isoform [K04382; EC 3.1.3.16]
* PPP2CA (138842623): (RefSeq) serine/threonine-protein phosphatase 2A catalytic subunit alpha isoform [K04382; EC 3.1.3.16]
* TGFBR2 (115838844): TGF-beta receptor type-2 [K04388; EC 2.7.11.30]
* CREBBP (115848108): E1A/CREB-binding protein [K04498; EC 2.3.1.48]
* EP300 (115852753): E1A/CREB-binding protein [K04498; EC 2.3.1.48]
* SMAD2 (115859231): mothers against decapentaplegic homolog 2 [K04500]
* SMAD4 (115859257): mothers against decapentaplegic homolog 4 [K04501]
* RHOA (115858857): (RefSeq) transforming protein RhoA [K04513]
* ROCK1 (115845059): Rho-associated protein kinase 1 [K04514; EC 2.7.11.39]
* NCOR1 (115855783): nuclear receptor co-repressor 1 [K04650]
* CHRD (115855947): chordin [K04657]
* NOG (115866287): noggin [K04658]
* DCN (115853040): decorin [K04660]
* FST (115866461): follistatin [K04661]
* BMP4 (115852302): (RefSeq) bone morphogenetic protein 4 isoform X1 [K04662]
* BMP5 (115844148): bone morphogenetic protein 5 [K04663]
* GDF5 (115839213): growth differentiation factor 5 [K04664]
* AMH (115846711): anti-mullerian hormone [K04665]
* NODAL (115856332): nodal [K04666]
* INHBA (115860917): inhibin beta A chain [K04667]
* ACVR2A (115849179): activin receptor type-2A [K04670; EC 2.7.11.30]
* BMPR2 (115851954): bone morphogenetic protein receptor type-2 [K04671; EC 2.7.11.30]
* AMHR2 (115858682): anti-mullerian hormone receptor type-2 [K04672; EC 2.7.11.30]
* BMPR1A (115856464): bone morphogenetic protein receptor type-1A [K04673; EC 2.7.11.30]
* TGFBR1 (115838688): TGF-beta receptor type-1 [K04674; EC 2.7.11.30]
* ACVR1 (115851038): activin receptor type-1 isoform X2 [K04675; EC 2.7.11.30]
* SMAD1 (115864451): mothers against decapentaplegic homolog 1 [K04676]
* SMAD6 (115862886): mothers against decapentaplegic homolog 6 [K04677]
* SMURF2 (115845445): (RefSeq) E3 ubiquitin-protein ligase SMURF2 [K04678; EC 2.3.2.26]
* SMURF1 (115846823): (RefSeq) E3 ubiquitin-protein ligase SMURF1 isoform X1 [K04678; EC 2.3.2.26]
* ZFYVE16 (115847164): MAD, mothers against decapentaplegic interacting protein [K04679]
* ZFYVE9 (115860406): MAD, mothers against decapentaplegic interacting protein [K04679]
* ID1 (115839364): DNA-binding protein inhibitor ID1 [K04680]
* RBL1 (115839258): retinoblastoma-like protein 1 [K04681]
* E2F5 (115843324): transcription factor E2F4/5 [K04682]
* E2F4 (115856950): transcription factor E2F4/5 [K04682]
* TFDP1 (115853321): transcription factor Dp-1 [K04683]
* SP1 (115858683): transcription factor Sp1 [K04684]
* CDKN2B (115839010): cyclin-dependent kinase inhibitor 2B [K04685]
* PITX2 (115857213): paired-like homeodomain transcription factor 2 [K04686]
* IFNG (115858733): (RefSeq) interferon gamma [K04687]
* RPS6KB2 (115840455): ribosomal protein S6 kinase beta [K04688; EC 2.7.11.1]
* RPS6KB1 (115866357): ribosomal protein S6 kinase beta [K04688; EC 2.7.11.1]
* HDAC1 (115860788): histone deacetylase 1/2 [K06067; EC 3.5.1.98]
* HDAC2 (115866906): histone deacetylase 1/2 [K06067; EC 3.5.1.98]
* TFRC (115854829): transferrin receptor [K06503]
* NEO1 (115862824): neogenin [K06766]
* FBN1 (115845070): (RefSeq) fibrillin-1 isoform X1 [K06825]
* RGMB (115848053): RGM domain family member B [K06847]
* FMOD (115861710): fibromodulin [K08121]
* BAMBI (115839977): BMP and activin membrane-bound inhibitor [K10162]
* SIN3A (115862774): paired amphipathic helix protein Sin3a [K11644]
* TGFB1 (115862401): (RefSeq) transforming growth factor beta-1 proprotein isoform X1 [K13375]
* TGFB2 (115859415): (RefSeq) transforming growth factor beta-2 proprotein isoform X1 [K13376]
* TGFB3 (115839726): transforming growth factor beta-3 [K13377]
* ACVR1B (115849986): activin receptor type-1B [K13567; EC 2.7.11.30]
* ACVR1C (115849008): activin receptor type-1C [K13568; EC 2.7.11.30]
* BMPR1B (115858081): bone morphogenetic protein receptor type-1B [K13578; EC 2.7.11.30]
* ACVR2B (115838909): activin receptor type-2B [K13596; EC 2.7.11.30]
* BMP6 (115866167): bone morphogenetic protein 6 [K16620]
* BMP7 (115844534): (RefSeq) bone morphogenetic protein 7 [K16621]
* BMP8B (115859355): bone morphogenetic protein 8 [K16622]
* 115859428: bone morphogenetic protein 8 [K16622]
* SMAD5 (115860097): mothers against decapentaplegic homolog 5 [K16790]
* SMAD9 (115866704): mothers against decapentaplegic homolog 9 [K16791]
* THBS1 (115845220): (RefSeq) thrombospondin-1 [K16857]
* ID2 (115846051): DNA-binding protein inhibitor ID2 [K17693]
* ID3 (115862864): DNA-binding protein inhibitor ID3 [K17694]
* ID4 (115866100): DNA-binding protein inhibitor ID4 [K17695]
* SKIL (115856970): Ski-like protein [K18499]
* LEMD3 (115858498): inner nuclear membrane protein Man1 [K19410]
* TGIF2 (115839266): homeobox protein TGIF2 [K19553]
* NBL1 (115863503): neuroblastoma suppressor of tumorigenicity 1 [K19558]
* LTBP1 (115854136): latent transforming growth factor beta binding protein 1 [K19559]
* GDF6 (115856562): growth differentiation factor 6 [K20012]
* GDF7 (115854017): growth differentiation factor 7 [K20013]
* BMP2 (115861610): (RefSeq) bone morphogenetic protein 2 isoform X1 [K21283]
* INHBB (115848741): inhibin beta B chain [K22687]
* INHBC (115858738): inhibin beta C chain [K22688]
* INHBE (115858737): inhibin beta E chain [K22689]
* RGMA (115861931): repulsive guidance molecule A [K23096]
* HJV (115859958): hemojuvelin [K23100]
* HAMP (115862662): hepcidin [K23106]
* GREM1 (115845867): gremlin [K23318]
* THSD4 (115862841): thrombospondin type-1 domain-containing protein 4 [K23377]
* SMAD3 (115862878): mothers against decapentaplegic homolog 3 [K23605]
* TFR2 (115846758): transferrin receptor protein 2 [K23910]
* IGSF1 (115847064): immunoglobulin superfamily member 1 [K26168]
* EMP3 (115862223): epithelial membrane protein 3 [K26257]
* LRRC32 (115841755): transforming growth factor beta activator LRRC32 [K26316]
* NRROS (115855017): transforming growth factor beta activator LRRC33 [K26317]
* SKI (115865893): Ski oncogene [K26503]
* HFE (115866043): hereditary hemochromatosis protein [K26535]
* TMEM53 (115858286): transmembrane protein 53 [K28359]
